LPS core biosynthesis in Pseudoprimorskyibacter insulae

Class: Bacterial outer membrane biogenesis. Proteins placed by automatic annotation (unreviewed entries).

Member: lipid IVA 3-deoxy-D-manno-octulosonic acid transferase (EC 2.4.99.12). Genes: waaA_1 (PRI8871_00810, A0A2R8AQR7), waaA_2 (PRI8871_01593, A0A2R8AUR2)
  lipid IVA (E. coli) + CMP-3-deoxy-beta-D-manno-octulosonate = alpha-Kdo-(2->6)-lipid IVA (E. coli) + CMP + H(+) [RHEA:28066]
